Glycolate biosynthesis in Tamilnaduibacter salinus

Class: Organic acid metabolism. Proteins placed by automatic annotation (unreviewed entries).

Sub-pathway: glycolate from 2-phosphoglycolate
Step 1 of 1: phosphoglycolate phosphatase (EC 3.1.3.18). Genes: CF392_09490 (A0A2A2I3R1)
  2-phosphoglycolate + H2O = glycolate + phosphate [RHEA:14369]
